IMP biosynthesis via de novo pathway in Erythranthe guttata

Class: Purine metabolism. Proteins placed by automatic annotation (unreviewed entries).

Sub-pathway: IMP from 5-formamido-1-(5-phospho-D-ribosyl)imidazole-4-carboxamide
Step 1 of 1: IMP cyclohydrolase (EC 3.5.4.10); phosphoribosylaminoimidazolecarboxamide formyltransferase (EC 2.1.2.3). Genes: MIMGU_mgv1a003075mg (A0A022R5W0)
  IMP + H2O = 5-formamido-1-(5-phospho-D-ribosyl)imidazole-4-carboxamide [RHEA:18445]
  (6R)-10-formyltetrahydrofolate + 5-amino-1-(5-phospho-beta-D-ribosyl)imidazole-4-carboxamide = 5-formamido-1-(5-phospho-D-ribosyl)imidazole-4-carboxamide + (6S)-5,6,7,8-tetrahydrofolate [RHEA:22192]

Sub-pathway: N(1)-(5-phospho-D-ribosyl)glycinamide from 5-phospho-alpha-D-ribose 1-diphosphate
Step 1 of 2: amidophosphoribosyltransferase (EC 2.4.2.14). Genes: MIMGU_mgv1a003658mg (A0A022RKA5)
  5-phospho-beta-D-ribosylamine + L-glutamate + diphosphate = 5-phospho-alpha-D-ribose 1-diphosphate + L-glutamine + H2O [RHEA:14905]
Step 2 of 2: phosphoribosylamine--glycine ligase (EC 6.3.4.13). Genes: MIMGU_mgv1a003947mg (A0A022QZA2)
  5-phospho-beta-D-ribosylamine + glycine + ATP = N(1)-(5-phospho-beta-D-ribosyl)glycinamide + ADP + phosphate + H(+) [RHEA:17453]

Sub-pathway: N(2)-formyl-N(1)-(5-phospho-D-ribosyl)glycinamide from N(1)-(5-phospho-D-ribosyl)glycinamide (10-formyl THF route)
Step 1 of 1: phosphoribosylglycinamide formyltransferase 1 (EC 2.1.2.2). Genes: MIMGU_mgv1a020533mg (A0A022QMJ8)
  N(1)-(5-phospho-beta-D-ribosyl)glycinamide + (6R)-10-formyltetrahydrofolate = N(2)-formyl-N(1)-(5-phospho-beta-D-ribosyl)glycinamide + (6S)-5,6,7,8-tetrahydrofolate + H(+) [RHEA:15053]

Sub-pathway: 5-amino-1-(5-phospho-D-ribosyl)imidazole from N(2)-formyl-N(1)-(5-phospho-D-ribosyl)glycinamide
Step 1 of 2: phosphoribosylformylglycinamidine synthase (EC 6.3.5.3). Genes: MIMGU_mgv1a000220mg (A0A022PWS3)
  N(2)-formyl-N(1)-(5-phospho-beta-D-ribosyl)glycinamide + L-glutamine + ATP + H2O = 2-formamido-N(1)-(5-O-phospho-beta-D-ribosyl)acetamidine + L-glutamate + ADP + phosphate + H(+) [RHEA:17129]
Step 2 of 2: phosphoribosylformylglycinamidine cyclo-ligase (EC 6.3.3.1). Genes: MIMGU_mgv1a007595mg (A0A022PUE2)
  2-formamido-N(1)-(5-O-phospho-beta-D-ribosyl)acetamidine + ATP = 5-amino-1-(5-phospho-beta-D-ribosyl)imidazole + ADP + phosphate + H(+) [RHEA:23032]

Sub-pathway: 5-amino-1-(5-phospho-D-ribosyl)imidazole-4-carboxylate from 5-amino-1-(5-phospho-D-ribosyl)imidazole (carboxylase route)
Step 1 of 1: phosphoribosylaminoimidazole carboxylase (EC 4.1.1.21). Genes: MIMGU_mgv1a004167mg (A0A022RAD8)
  5-amino-1-(5-phospho-D-ribosyl)imidazole-4-carboxylate + H(+) = 5-amino-1-(5-phospho-beta-D-ribosyl)imidazole + CO2 [RHEA:10792]

Sub-pathway: 5-amino-1-(5-phospho-D-ribosyl)imidazole-4-carboxamide from 5-amino-1-(5-phospho-D-ribosyl)imidazole-4-carboxylate
Step 1 of 2: phosphoribosylaminoimidazolesuccinocarboxamide synthase (EC 6.3.2.6). Genes: MIMGU_mgv1a007469mg (A0A022RUI2)
  5-amino-1-(5-phospho-D-ribosyl)imidazole-4-carboxylate + L-aspartate + ATP = (2S)-2-[5-amino-1-(5-phospho-beta-D-ribosyl)imidazole-4-carboxamido]succinate + ADP + phosphate + 2 H(+) [RHEA:22628]
Step 2 of 2: adenylosuccinate lyase (EC 4.3.2.2). Genes: MIMGU_mgv1a005563mg (A0A022PWA1)
  N(6)-(1,2-dicarboxyethyl)-AMP = fumarate + AMP [RHEA:16853]
  (2S)-2-[5-amino-1-(5-phospho-beta-D-ribosyl)imidazole-4-carboxamido]succinate = 5-amino-1-(5-phospho-beta-D-ribosyl)imidazole-4-carboxamide + fumarate [RHEA:23920]

Not placed at a step:
Other members. Genes: MIMGU_mgv1a003075mg (A0A022R323)
